Methylglyoxal degradation in Sphingomonas suaedae

Class: Secondary metabolite metabolism. Proteins placed by automatic annotation (unreviewed entries).

Sub-pathway: (R)-lactate from methylglyoxal
Step 2 of 2: hydroxyacylglutathione hydrolase (EC 3.1.2.6). Genes: gloB (FPZ54_10965, A0A518RGA8)
  an S-(2-hydroxyacyl)glutathione + H2O = a 2-hydroxy carboxylate + glutathione + H(+) [RHEA:21864]
